Organism: Piliocolobus tephrosceles. Proteins placed by automatic annotation (unreviewed entries).

Sub-pathway: succinyl-CoA from propanoyl-CoA
Step 1 of 3: propionyl-CoA carboxylase (EC 6.4.1.3). Genes: PCCA (A0A8C9IKF6)
  propanoyl-CoA + hydrogencarbonate + ATP = (S)-methylmalonyl-CoA + ADP + phosphate + H(+) [RHEA:23720]
  butanoyl-CoA + hydrogencarbonate + ATP = (2S)-ethylmalonyl-CoA + ADP + phosphate + H(+) [RHEA:59520]

Pathway: propanoyl-CoA degradation (metabolic intermediate metabolism) in Piliocolobus tephrosceles.
